D-alanine biosynthesis in Nesterenkonia sphaerica

Class: Amino-acid biosynthesis. Proteins placed by automatic annotation (unreviewed entries).

Sub-pathway: D-alanine from L-alanine
Step 1 of 1: alanine racemase (EC 5.1.1.1). Genes: alr (FEF27_05630, A0A5R9AEN8)
  L-alanine = D-alanine [RHEA:20249]
